Pathway: Phosphotransferase system (PTS) - Ralstonia pickettii DTP0602
KEGG pathway rpj02060
Organism: Ralstonia pickettii DTP0602 (Prokaryotes > Bacteria > Betaproteobacteria > Ralstonia)
Genes are placed on KEGG's reference pathway by orthology. The organism may not use every step.
Class: Environmental Information Processing > Membrane transport

The phosphoenolpyruvate (PEP)-dependent phosphotransferase system (PTS) is a major mechanism used by bacteria for uptake of carbohydrates, particularly hexoses, hexitols, and disaccharides, where the source of energy is from PEP. The PTS consists of two general components, enzyme I (EI) and histidine phosphocarrier protein (HPr), and of membrane-bound sugar specific permeases (enzymes II). Each enzyme II (EII) complex consists of one or two hydrophobic integral membrane domains (domains C and D) and two hydrophilic domains (domains A and B). EII complexes may exist as distinct proteins or as a single multidomain protein. The PTS catalyzes the uptake of carbohydrates and their conversion into their respective phosphoesters during transport. There are four successive phosphoryl transfers in the PTS. Initial autophosphorylation of EI, using PEP as a substrate, is followed by transfer of the phosphoryl group from EI to HPr. EIIA catalyzes the self-phosphoryl transfer from HPr after which the phosphoryl group is transferred to histidine or cysteine residues of EIIB. The sugar is transported through the membrane-bound EIIC and is phosphorylated by the appropriate sugar-specific EIIB.

## Interactions and regulation (reference wiring, genes placed by orthology)
N234_01500 [ptsI] activates N234_08415 [ptsH]/N234_01495 [ptsH] by phosphorylation.
N234_08415 [ptsH]/N234_01495 [ptsH] activates N234_01490 [manXa] by phosphorylation.
N234_01490 [manXa] is linked to D-Mannose 6-phosphate (relation type not given).
D-Mannose is linked to N234_01490 [manXa] (relation type not given).
Nitrogen is linked to N234_01795 [ptsN] (relation type not given).

## Genes
N234_01500: phosphoenolpyruvate-protein phosphotransferase [K08483; EC 2.7.3.9]
N234_08415: phosphotransferase [K02784]
N234_01495: phosphocarrier protein HPr [K02784]
N234_01490: PTS fructose transporter subunit IIA [K02793; EC 2.7.1.191]
N234_01795: PTS sugar transporter subunit IIA [K02806; EC 2.7.1.-]
